Organism: Lactuca sativa
Source: MapMan bin assignment (PLAZA 5.0)

Genes assigned to this bin (1):
- Lsat_1_v5_gn_4_41600

MapMan bin: RNA processing > pre-mRNA splicing > U2-type-intron-specific major spliceosome > U4/U6 small nuclear ribonucleoprotein particle (snRNP) > protein factor (PRPF4)
Identifier: 16.2.1.3.2
Parent bin: RNA processing > pre-mRNA splicing > U2-type-intron-specific major spliceosome > U4/U6 small nuclear ribonucleoprotein particle (snRNP)
